Organism: Pisum sativum
Source: MapMan bin assignment (PLAZA 5.0)

Genes assigned to this bin (1):
- Psat5g262320

MapMan bin: Protein homeostasis > ubiquitin-proteasome system > membrane-associated protein degradation > chloroplast-associated protein degradation (CHLORAD) > protein retrotranslocase (SP2)
Identifier: 19.2.4.3.2
Parent bin: Protein homeostasis > ubiquitin-proteasome system > membrane-associated protein degradation > chloroplast-associated protein degradation (CHLORAD)
